Organism: Halalkalibacter krulwichiae. Proteins placed by automatic annotation (unreviewed entries).

Member: glycerol-3-phosphate dehydrogenase [NAD(P)(+)] (EC 1.1.1.94); glycerol-3-phosphate dehydrogenase (NAD(+)) (EC 1.1.1.8). Genes: gpsA (BkAM31D_10925, A0A1X9MA49)
  sn-glycerol 3-phosphate + NAD(+) = dihydroxyacetone phosphate + NADH + H(+) [RHEA:11092]
  sn-glycerol 3-phosphate + NADP(+) = dihydroxyacetone phosphate + NADPH + H(+) [RHEA:11096]

Pathway: glycerophospholipid metabolism (membrane lipid metabolism) in Halalkalibacter krulwichiae.
